S-adenosylmethioninamine biosynthesis in Aspergillus sclerotioniger CBS 115572

Class: Amine and polyamine biosynthesis. Proteins placed by automatic annotation (unreviewed entries).

Other members. Genes: BO94DRAFT_535560 (A0A317WMW3)
